Organism: Punica granatum
Source: MapMan bin assignment (PLAZA 5.0)

Topoisomerase-VI complex (5):
PGR031G1458, PGR042G0367, PGR083G2465, PGR119G0202, PGR142G2769

Accessory protein (1):
PGR083G1656

Accessory protein (1):
PGR102G3121

Accessory protein (1):
PGR031G0771

Accessory protein (1):
PGR102G0940

MapMan bin: Cell cycle organisation > mitosis and meiosis > meiotic recombination > meiotic double strand break initiation
Identifier: 13.3.5.2
Parent bin: Cell cycle organisation > mitosis and meiosis > meiotic recombination
Child terms with annotated genes: Cell cycle organisation > mitosis and meiosis > meiotic recombination > meiotic double strand break initiation > meiotic topoisomerase-VI complex (5); Cell cycle organisation > mitosis and meiosis > meiotic recombination > meiotic double strand break initiation > accessory protein (PRD1/MEI1) (1); Cell cycle organisation > mitosis and meiosis > meiotic recombination > meiotic double strand break initiation > accessory protein (PRD2/MEI4) (1); Cell cycle organisation > mitosis and meiosis > meiotic recombination > meiotic double strand break initiation > accessory protein (PRD3/PAIR1) (1); Cell cycle organisation > mitosis and meiosis > meiotic recombination > meiotic double strand break initiation > accessory protein (DFO) (1)
